One subsystem of 1776387.3 (emmamglass/ProbioticsAndWomensHealth), a genome-scale metabolic model of Peptoniphilus raoultii: 15 reactions and 18 genes.
The model file names no subsystems; reactions are grouped by the subsystem or pathway that their identifiers have in BiGG, VMH, KEGG or MetaCyc, so a group may be only a fragment of its pathway.
Gene identifiers with a prefix, such as fek:C1H87_11565, appear to be sequence matches in KEGG and can belong to other species.

- O2 + CoproporphyrinogenIII + 2 H+ -> ProtoporphyrinogenIX + 2 H2O + 2 CO2 in the cytosol. Coproporphyrinogen Iii Oxidase (EC 1.3.3.3), encoded by fek:C1H87_11565.
- 2 S-Adenosyl-L-methionine + CoproporphyrinogenIII <-> 2 5'-Deoxyadenosine + 2 CO2 + 2 L-Methionine + ProtoporphyrinogenIX in the cytosol. Coproporphyrinogen-Iii:S-Adenosyl-L-Methionine Oxidoreductase(Decarboxylating) (EC 1.3.98.3, 1.3.99.22), encoded by acel:acsn021_25210 or piv:NCTC13079_00848 or fte:Fluta_1348 or ped:ING2D1G_0994 or ddf:DEFDS_2032.
- Precorrin 2 + NAD <-> NADH + 2 H+ + Sirohydrochlorin in the cytosol. S-Adenosyl-L-methionine:uroporphyrin-III C-methyltransferase (EC 1.3.1.76), encoded by fpl:Ferp_0012 or phar:NCTC13077_00899.
- Sirohydrochlorin + Fe2+ <-> Siroheme + 2 H+ in the cytosol. Sirohydrochlorin Ferrochelatase (EC 4.99.1.4), encoded by fpl:Ferp_0012 or phar:NCTC13077_00899.
- Co2+ + Sirohydrochlorin <-> Cobalt-precorrin 2 + 2 H+ in the cytosol. Anaerobic Cobalt Chelatase (EC 4.99.1.3), encoded by kal:KALB_1452 or lgo:JCM16774_2166.
- Precorrin 4 + S-Adenosyl-L-methionine <-> Precorrin 5 + S-Adenosyl-homocysteine + H+ in the cytosol. S-adenosyl-L-methionine:precorrin-4 C11 methyltransferase (EC 2.1.1.133), encoded by mthm:FZP57_04630.
- Cobalt-precorrin 4 + S-Adenosyl-L-methionine <-> Cobalt-precorrin 5 + S-Adenosyl-homocysteine in the cytosol. Precorrin-4 C11-Methyltransferase (EC 2.1.1.133), encoded by mthm:FZP57_04630.
- Cobalt-precorrin 5B + S-Adenosyl-L-methionine <-> Cobalt-precorrin 6 + S-Adenosyl-homocysteine + H+ in the cytosol. S-Adenosyl-L-Methionine:Cobalt-Precorrin-5B (C1)-Methyltransferase (EC 2.1.1.195), encoded by pth:PTH_0951 or fpr:FP2_02770.
- L-Threonine phosphate + H+ -> (R)-1-Aminopropan-2-yl phosphate + CO2 in the cytosol. L-threonine-O-3-phosphate carboxy-lyase (EC 4.1.1.81), encoded by phar:NCTC13077_00018.
- Dimethylbenzimidazole + Nicotinate ribonucleotide <-> H+ + Niacin + alpha-Ribazole 5'-phosphate in the cytosol. CobT (EC 2.4.2.21), encoded by bpl:BURPS1106A_1037.
- alpha-Ribazole 5'-phosphate + H2O -> alpha-Ribazole + Phosphate in the cytosol. alpha-ribazole 5-phosphate phosphatase (EC 3.1.3.73), encoded by thep:DYI95_010310.
- Adenosyl cobinamide + GTP <-> Adenosyl cobinamide phosphate + GDP + H+ in the cytosol. rxn04413 (EC 2.7.1.156), encoded by adg:Adeg_1704.
- GTP + Adenosyl cobinamide phosphate <-> Adenosylcobinamide-GDP + PPi in the cytosol. Adenosyl cobinamide phosphate guanyltransferase (EC 2.7.7.62), encoded by adg:Adeg_1704.
- Adenosyl cobinamide + ATP <-> Adenosyl cobinamide phosphate + ADP + H+ in the cytosol. Adenosyl cobinamide kinase (EC 2.7.1.156), encoded by adg:Adeg_1704.
- Mg + Protoporphyrin + H2O + ATP <-> Mg-protoporphyrin IX + ADP + Phosphate + 3 H+ in the cytosol. Magnesium-protoporphyrin IX chelatase (EC 6.6.1.1), encoded by paa:Paes_1276.

Subsystem: Porphyrin and chlorophyll metabolism